Organism: Helianthus annuus
Source: MapMan bin assignment (PLAZA 5.0)

Genes assigned to this bin (4):
HanXRQChr02g0035201, HanXRQChr16g0497831, HanXRQChr09g0272991, HanXRQChr09g0273001

MapMan bin: Lipid metabolism > fatty acid biosynthesis > citrate shuttle > MPC pyruvate carrier complex > component MPC1
Identifier: 5.1.1.5.1
Parent bin: Lipid metabolism > fatty acid biosynthesis > citrate shuttle > MPC pyruvate carrier complex
